# Terpenoid backbone biosynthesis - Photorhabdus akhurstii
KEGG pathway pakh00900
Organism: Photorhabdus akhurstii (Prokaryotes > Bacteria > Enterobacteria > Photorhabdus)
Genes are placed on KEGG's reference pathway by orthology. The organism may not use every step.
Class: Metabolism > Metabolism of terpenoids and polyketides

Terpenoids, also known as isoprenoids, are a large class of natural products consisting of isoprene (C5) units. There are two biosynthetic pathways, the mevalonate pathway and the non-mevalonate pathway or the MEP/DOXP pathway, for the terpenoid building blocks: isopentenyl diphosphate (IPP) and dimethylallyl diphosphate (DMAPP). The action of prenyltransferases then generates higher-order building blocks: geranyl diphosphate (GPP), farsenyl diphosphate (FPP), and geranylgeranyl diphosphate (GGPP), which are the precursors of monoterpenoids (C10), sesquiterpenoids (C15), and diterpenoids (C20), respectively. Condensation of these building blocks gives rise to the precursors of sterols (C30) and carotenoids (C40). The MEP/DOXP pathway is absent in higher animals and fungi, but in green plants the MEP/DOXP and mevalonate pathways co-exist in separate cellular compartments. The MEP/DOXP pathway, operating in the plastids, is responsible for the formation of essential oil monoterpenes and linalyl acetate, some sesquiterpenes, diterpenes, and carotenoids and phytol. The mevalonate pathway, operating in the cytosol, gives rise to triterpenes, sterols, and most sesquiterpenes.

C5 isoprenoid biosynthesis, non-mevalonate pathway (module M00096, complete in this genome)
(1) D-Glyceraldehyde 3-phosphate + Pyruvate <=> 1-Deoxy-D-xylulose 5-phosphate. Pyruvate + D-Glyceraldehyde 3-phosphate <=> 1-Deoxy-D-xylulose 5-phosphate + CO2 (R05636, EC 2.2.1.7). Catalysed by 1-deoxy-D-xylulose-5-phosphate synthase: B0X70_19360.
(2) 1-Deoxy-D-xylulose 5-phosphate => 2-C-Methyl-D-erythritol 4-phosphate. 2-C-Methyl-D-erythritol 4-phosphate + NADP+ <=> 1-Deoxy-D-xylulose 5-phosphate + NADPH + H+ (R05688, EC 1.1.1.267). Catalysed by 1-deoxy-D-xylulose-5-phosphate reductoisomerase: B0X70_03865.
(3) 2-C-Methyl-D-erythritol 4-phosphate => 4-(Cytidine 5'-diphospho)-2-C-methyl-D-erythritol. 2-C-Methyl-D-erythritol 4-phosphate + CTP <=> 4-(Cytidine 5'-diphospho)-2-C-methyl-D-erythritol + Diphosphate (R05633, EC 2.7.7.60). Catalysed by 2-C-methyl-D-erythritol 4-phosphate cytidylyltransferase: B0X70_04070.
(4) 4-(Cytidine 5'-diphospho)-2-C-methyl-D-erythritol => 2-Phospho-4-(cytidine 5'-diphospho)-2-C-methyl-D-erythritol. 4-(Cytidine 5'-diphospho)-2-C-methyl-D-erythritol + ATP <=> 2-Phospho-4-(cytidine 5'-diphospho)-2-C-methyl-D-erythritol + ADP (R05634, EC 2.7.1.148). Catalysed by 4-diphosphocytidyl-2-C-methyl-D-erythritol kinase: B0X70_10630.
(5) 2-Phospho-4-(cytidine 5'-diphospho)-2-C-methyl-D-erythritol => 2-C-Methyl-D-erythritol 2,4-cyclodiphosphate. 2-Phospho-4-(cytidine 5'-diphospho)-2-C-methyl-D-erythritol <=> 2-C-Methyl-D-erythritol 2,4-cyclodiphosphate + CMP (R05637, EC 4.6.1.12). Catalysed by 2-C-methyl-D-erythritol 2,4-cyclodiphosphate synthase: B0X70_04075.
(6) 2-C-Methyl-D-erythritol 2,4-cyclodiphosphate => 1-Hydroxy-2-methyl-2-butenyl 4-diphosphate. 2-C-Methyl-D-erythritol 2,4-cyclodiphosphate + 2 Reduced ferredoxin <=> 1-Hydroxy-2-methyl-2-butenyl 4-diphosphate + H2O + 2 Oxidized ferredoxin (R08689, EC 1.17.7.1). Catalysed by (E)-4-hydroxy-3-methylbut-2-enyl-diphosphate synthase: B0X70_06995. Alternatively: 1-Hydroxy-2-methyl-2-butenyl 4-diphosphate + H2O + Oxidized flavodoxin <=> 2-C-Methyl-D-erythritol 2,4-cyclodiphosphate + Reduced flavodoxin (R10859, EC 1.17.7.3). Catalysed by (E)-4-hydroxy-3-methylbut-2-enyl-diphosphate synthase: B0X70_06995.
(7) 1-Hydroxy-2-methyl-2-butenyl 4-diphosphate => Isopentenyl diphosphate. 1-Hydroxy-2-methyl-2-butenyl 4-diphosphate + 2 Reduced ferredoxin + 2 H+ <=> Isopentenyl diphosphate + 2 Oxidized ferredoxin + H2O (R05884, EC 1.17.7.4). Catalysed by 4-hydroxy-3-methylbut-2-en-1-yl diphosphate reductase: B0X70_03480.
(8) Isopentenyl diphosphate <=> Dimethylallyl diphosphate (R01123, EC 5.3.3.2). Catalysed by isopentenyl-diphosphate Delta-isomerase: B0X70_02685, B0X70_20350.

C10-C20 isoprenoid biosynthesis, bacteria (module M00364, complete in this genome)
(1) Dimethylallyl diphosphate + Isopentenyl diphosphate => Geranyl diphosphate. Dimethylallyl diphosphate + Isopentenyl diphosphate <=> Diphosphate + Geranyl diphosphate (R01658, EC 2.5.1.1). Catalysed by farnesyl diphosphate synthase: B0X70_19355; geranylgeranyl diphosphate synthase, type II: B0X70_02690.
(2) Geranyl diphosphate + Isopentenyl diphosphate => trans,trans-Farnesyl diphosphate. Geranyl diphosphate + Isopentenyl diphosphate <=> Diphosphate + trans,trans-Farnesyl diphosphate (R02003, EC 2.5.1.10). Catalysed by farnesyl diphosphate synthase: B0X70_19355; geranylgeranyl diphosphate synthase, type II: B0X70_02690.
(3) trans,trans-Farnesyl diphosphate + Isopentenyl diphosphate => Geranylgeranyl diphosphate. trans,trans-Farnesyl diphosphate + Isopentenyl diphosphate <=> Diphosphate + Geranylgeranyl diphosphate (R02061, EC 2.5.1.29). Catalysed by geranylgeranyl diphosphate synthase, type II: B0X70_02690.

Further reactions
* (S)-3-Hydroxy-3-methylglutaryl-CoA => (R)-Mevalonate. (R)-Mevalonate + CoA + 2 NADP+ <=> (S)-3-Hydroxy-3-methylglutaryl-CoA + 2 NADPH + 2 H+ (R02082, EC 1.1.1.34). Catalysed by hydroxymethylglutaryl-CoA reductase (NADPH): B0X70_22705.
* trans-Anhydromevalonate 5-phosphate => Isopentenyl phosphate. trans-Anhydromevalonate 5-phosphate <=> Isopentenyl phosphate + CO2 (R12895, EC 4.1.1.126). Catalysed by flavin prenyltransferase: B0X70_16315.
* 1-Hydroxy-2-methyl-2-butenyl 4-diphosphate => Dimethylallyl diphosphate. Dimethylallyl diphosphate + 2 Oxidized ferredoxin + H2O <=> 1-Hydroxy-2-methyl-2-butenyl 4-diphosphate + 2 Reduced ferredoxin + 2 H+ (R08210, EC 1.17.7.4). Catalysed by 4-hydroxy-3-methylbut-2-en-1-yl diphosphate reductase: B0X70_03480.
* trans,trans-Farnesyl diphosphate => di-trans,poly-cis-Undecaprenyl diphosphate. trans,trans-Farnesyl diphosphate + 8 Isopentenyl diphosphate <=> di-trans,poly-cis-Undecaprenyl diphosphate + 8 Diphosphate (R06447, EC 2.5.1.31). Catalysed by undecaprenyl diphosphate synthase: B0X70_03870.
* trans,trans-Farnesyl diphosphate => all-trans-Octaprenyl diphosphate. trans,trans-Farnesyl diphosphate + 5 Isopentenyl diphosphate <=> all-trans-Octaprenyl diphosphate + 5 Diphosphate (R09248, EC 2.5.1.90). Catalysed by octaprenyl-diphosphate synthase: B0X70_22880.

Compounds on the reference map, across all species
Pyruvate; Acetyl-CoA; D-Glyceraldehyde 3-phosphate; Isopentenyl diphosphate; Dimethylallyl diphosphate; Acetoacetyl-CoA; Geranyl diphosphate; Geranylgeranyl diphosphate; (S)-3-Hydroxy-3-methylglutaryl-CoA; (R)-Mevalonate; trans,trans-Farnesyl diphosphate; (R)-5-Phosphomevalonate; (2E,6E)-Farnesol; (R)-5-Diphosphomevalonate; all-trans-Hexaprenyl diphosphate; cis-1,4-Polyisoprene; 2-trans,6-trans-Farnesal; all-trans-Nonaprenyl diphosphate; all-trans-Octaprenyl diphosphate; all-trans-Heptaprenyl diphosphate; Protein C-terminal S-farnesyl-L-cysteine; di-trans,poly-cis-Undecaprenyl diphosphate; Protein C-terminal S-farnesyl-L-cysteine methyl ester; Phytyl diphosphate; ditrans,polycis-Polyprenyl diphosphate; Polyprenol; 2-C-Methyl-D-erythritol 4-phosphate; 4-(Cytidine 5'-diphospho)-2-C-methyl-D-erythritol; 2-Phospho-4-(cytidine 5'-diphospho)-2-C-methyl-D-erythritol; 1-Deoxy-D-xylulose 5-phosphate; 2-C-Methyl-D-erythritol 2,4-cyclodiphosphate; 1-Hydroxy-2-methyl-2-butenyl 4-diphosphate; Isoprene; 2-cis,6-trans-Farnesyl diphosphate; all-trans-Decaprenyl diphosphate; trans,octacis-Decaprenyl diphosphate; Farnesylcysteine; 2-cis,6-cis-Farnesyl diphosphate; tritrans,heptacis-Undecaprenyl diphosphate; trans,polycis-Polyprenyl diphosphate; S-Farnesyl protein; trans,trans-Farnesyl phosphate; Isopentenyl phosphate; (R)-Mevalonate 3-phosphate; (R)-Mevalonate 3,5-bisphosphate; trans-Anhydromevalonate 5-phosphate

Modules complete in this genome
* C10-C20 isoprenoid biosynthesis, bacteria (M00364)
* C5 isoprenoid biosynthesis, non-mevalonate pathway (M00096)

Related pathways
* Glycolysis / Gluconeogenesis; Ubiquinone and other terpenoid-quinone biosynthesis; Cysteine and methionine metabolism; Carotenoid biosynthesis
